MapMan bin: Protein translocation > nucleus > nucleocytoplasmic transport > nuclear pore complex (NPC) > inner ring > scaffold nucleoporin (CPR5)
Species: Calamus simplicifolius
Database: MapMan bin assignment (PLAZA 5.0)
Identifier: 23.5.1.1.2.4
Parent bin: Protein translocation > nucleus > nucleocytoplasmic transport > nuclear pore complex (NPC) > inner ring

Genes assigned to this bin (1):
- CALSI_Maker00001425
